Arginine and proline metabolism in Paeniclostridium sordellii W2945
Subsystem of AGORA2 Paeniclostridium sordellii W2945, a genome-scale metabolic model of Paeniclostridium sordellii W2945, version 2.01. It holds 16 reactions and 34 genes.
Reactions are grouped by the subsystem they have in other AGORA2 strains.

1. 5-Aminopentanoate:lipoate oxidoreductase (cyclizing) (5APTLPO), EC 1.4.1.12, 1.21.4.1
   5-Aminopentanoate + Lipoate ⇌ dihydrolipoate + H+ + D-proline  (cytoplasm)
   Genes: Paeniclostridium_sordellii_W2945__.RAST.CDS.3000 or Paeniclostridium_sordellii_W2945__.RAST.CDS.2999 or Paeniclostridium_sordellii_W2945__.RAST.CDS.2997 or Paeniclostridium_sordellii_W2945__.RAST.CDS.2998 or Paeniclostridium_sordellii_W2945__.RAST.CDS.3002 or Paeniclostridium_sordellii_W2945__.RAST.CDS.2998 or Paeniclostridium_sordellii_W2945__.RAST.CDS.3002 or Paeniclostridium_sordellii_W2945__.RAST.CDS.2997
   MetaNetX MNXR7652

2. proline racemase (PROLR), EC 5.1.1.4
   L-proline ⇌ D-proline  (cytoplasm)
   Genes: Paeniclostridium_sordellii_W2945__.RAST.CDS.2996
   MetaNetX MNXR5681

3. 5-deoxyadenosine nuclosidase (5DOAN)
   5-Deoxyadenosine + H2O → 5-deoxyribose + Adenine  (cytoplasm)

4. Adenosylmethionine Decarboxylase (ADMDC), EC 4.1.1.50
   S-Adenosyl-L-methionine + H+ → S-Adenosylmethioninamine + CO2  (cytoplasm)
   Genes: Paeniclostridium_sordellii_W2945__.RAST.CDS.413
   Rhea 15984; KEGG R00178; MetaNetX MNXR95455

5. Arginine deiminase (ARGDA), EC 3.5.3.6
   L-arginine + H2O → L-citrulline + Ammonium  (cytoplasm)
   Genes: Paeniclostridium_sordellii_W2945__.RAST.CDS.1330 or Paeniclostridium_sordellii_W2945__.RAST.CDS.404
   MetaNetX MNXR81722

6. arginine decarboxylase (ARGDC), EC 4.1.1.19
   L-arginine + H+ → agmatinium(2+) + CO2  (cytoplasm)
   Genes: Paeniclostridium_sordellii_W2945__.RAST.CDS.412
   MetaNetX MNXR778

7. agmatinase (AGMT), EC 3.5.3.11
   agmatinium(2+) + H2O → Putrescine + Urea  (cytoplasm)
   Genes: Paeniclostridium_sordellii_W2945__.RAST.CDS.415
   MetaNetX MNXR558

8. urease (UREA), EC 3.5.1.5
   H2O + 2 H+ + Urea → CO2 + 2 Ammonium  (cytoplasm)
   Genes: (Paeniclostridium_sordellii_W2945__.RAST.CDS.1420 and Paeniclostridium_sordellii_W2945__.RAST.CDS.1419 and Paeniclostridium_sordellii_W2945__.RAST.CDS.1418) or (Paeniclostridium_sordellii_W2945__.RAST.CDS.1422 and Paeniclostridium_sordellii_W2945__.RAST.CDS.1424 and unknown gene and Paeniclostridium_sordellii_W2945__.RAST.CDS.1423)
   MetaNetX MNXR84402

9. Carbamate kinase (CBMKr), EC 2.7.2.2
   ATP + CO2 + Ammonium ⇌ ADP + Carbamoyl phosphate + 2 H+  (cytoplasm)
   Genes: Paeniclostridium_sordellii_W2945__.RAST.CDS.1332 or Paeniclostridium_sordellii_W2945__.RAST.CDS.406
   MetaNetX MNXR81878

10. L-Erythro-4-Hydroxyglutamate:2-Oxoglutarate Aminotransferase (EHGLAT), EC 2.6.1.1
   2-Oxoglutarate + erythro-4-hydroxy-L-glutamate(1-) → 4-hydroxy-2-oxoglutarate(2-) + L-glutamate  (cytoplasm)
   Genes: Paeniclostridium_sordellii_W2945__.RAST.CDS.2922 or Paeniclostridium_sordellii_W2945__.RAST.CDS.1952 or Paeniclostridium_sordellii_W2945__.RAST.CDS.1774 or Paeniclostridium_sordellii_W2945__.RAST.CDS.2825 or Paeniclostridium_sordellii_W2945__.RAST.CDS.2355 or Paeniclostridium_sordellii_W2945__.RAST.CDS.1720 or Paeniclostridium_sordellii_W2945__.RAST.CDS.100 or Paeniclostridium_sordellii_W2945__.RAST.CDS.2678 or Paeniclostridium_sordellii_W2945__.RAST.CDS.348
   MetaNetX MNXR33771

11. methylthioadenosine nucleosidase (MTAN), EC 3.2.2.16
   5-Methylthioadenosine + H2O → 5-Methylthio-D-ribose + Adenine  (cytoplasm)
   Genes: (Paeniclostridium_sordellii_W2945__.RAST.CDS.2235 or Paeniclostridium_sordellii_W2945__.RAST.CDS.475 or Paeniclostridium_sordellii_W2945__.RAST.CDS.736 or Paeniclostridium_sordellii_W2945__.RAST.CDS.629) and (Paeniclostridium_sordellii_W2945__.RAST.CDS.2235 or Paeniclostridium_sordellii_W2945__.RAST.CDS.475 or Paeniclostridium_sordellii_W2945__.RAST.CDS.736 or Paeniclostridium_sordellii_W2945__.RAST.CDS.629)
   MetaNetX MNXR3638

12. ornithine cyclodeaminase (ORNCD), EC 4.3.1.12
   Ornithine → Ammonium + L-proline  (cytoplasm)
   Genes: Paeniclostridium_sordellii_W2945__.RAST.CDS.2112
   MetaNetX MNXR83536

13. L-ProlineNADP+ 5-oxidoreductase (P5CRyr), EC 1.5.1.2
   NADP+ + L-proline ⇌ 1-Pyrroline-5-carboxylate + 2 H+ + NADPH  (cytoplasm)
   Genes: Paeniclostridium_sordellii_W2945__.RAST.CDS.2030
   MetaNetX MNXR7299

14. L-ProlineNAD+ 5-Oxidoreductase (PRO1x), EC 1.5.1.2, 1.5.99.8
   NAD+ + L-proline → 1-Pyrroline-5-carboxylate + 2 H+ + NADH  (cytoplasm)
   Genes: Paeniclostridium_sordellii_W2945__.RAST.CDS.2030
   Rhea 14108; KEGG R01248; MetaNetX MNXR102303

15. Proline Dehydrogenase (PROD2), EC 1.5.-.-, 1.5.99.8
   FAD + L-proline → 1-Pyrroline-5-carboxylate + FADH2 + H+  (cytoplasm)
   KEGG R10507; MetaNetX MNXR103187

16. Proline dehydrogenase (trans-4-Hydroxy-L-proline) (PROD3), EC 1.5.99.8
   trans-4-hydroxy-L-proline + FAD ⇌ L-1-Pyrroline-3-hydroxy-5-carboxylate + FADH2 + H+  (cytoplasm)
   MetaNetX MNXR85051

Genes: Paeniclostridium_sordellii_W2945__.RAST.CDS.3000, Paeniclostridium_sordellii_W2945__.RAST.CDS.2999, Paeniclostridium_sordellii_W2945__.RAST.CDS.2997, Paeniclostridium_sordellii_W2945__.RAST.CDS.2998, Paeniclostridium_sordellii_W2945__.RAST.CDS.3002, Paeniclostridium_sordellii_W2945__.RAST.CDS.413, Paeniclostridium_sordellii_W2945__.RAST.CDS.415, Paeniclostridium_sordellii_W2945__.RAST.CDS.1330, Paeniclostridium_sordellii_W2945__.RAST.CDS.404, Paeniclostridium_sordellii_W2945__.RAST.CDS.412, Paeniclostridium_sordellii_W2945__.RAST.CDS.1332, Paeniclostridium_sordellii_W2945__.RAST.CDS.406, Paeniclostridium_sordellii_W2945__.RAST.CDS.2922, Paeniclostridium_sordellii_W2945__.RAST.CDS.1952, Paeniclostridium_sordellii_W2945__.RAST.CDS.1774, Paeniclostridium_sordellii_W2945__.RAST.CDS.2825, Paeniclostridium_sordellii_W2945__.RAST.CDS.2355, Paeniclostridium_sordellii_W2945__.RAST.CDS.1720, Paeniclostridium_sordellii_W2945__.RAST.CDS.100, Paeniclostridium_sordellii_W2945__.RAST.CDS.2678, Paeniclostridium_sordellii_W2945__.RAST.CDS.348, Paeniclostridium_sordellii_W2945__.RAST.CDS.2235, Paeniclostridium_sordellii_W2945__.RAST.CDS.475, Paeniclostridium_sordellii_W2945__.RAST.CDS.736, Paeniclostridium_sordellii_W2945__.RAST.CDS.629, Paeniclostridium_sordellii_W2945__.RAST.CDS.2112, Paeniclostridium_sordellii_W2945__.RAST.CDS.2030, Paeniclostridium_sordellii_W2945__.RAST.CDS.2996, Paeniclostridium_sordellii_W2945__.RAST.CDS.1420, Paeniclostridium_sordellii_W2945__.RAST.CDS.1419, Paeniclostridium_sordellii_W2945__.RAST.CDS.1418, Paeniclostridium_sordellii_W2945__.RAST.CDS.1422, Paeniclostridium_sordellii_W2945__.RAST.CDS.1424, Paeniclostridium_sordellii_W2945__.RAST.CDS.1423